A KEGG organism pathway
Organism: Pedobacter gandavensis (Prokaryotes > Bacteria > Bacteroidota > Pedobacter)
Genes are placed on KEGG's reference pathway by orthology. The organism may not use every step.

[Reaction sequence 1]
(1) Phosphoenolpyruvate + CO2 => Oxaloacetate. Orthophosphate + Oxaloacetate <=> H2O + Phosphoenolpyruvate + CO2 (R00345, EC 4.1.1.31). Catalysed by phosphoenolpyruvate carboxylase: QG516_14575.
(2) Oxaloacetate => (S)-Malate. (S)-Malate + NAD+ <=> Oxaloacetate + NADH + H+ (R00342, EC 1.1.1.37). Catalysed by malate dehydrogenase: mdh (QG516_18485).

[Reaction sequence 2 (genes listed for only part of it)]
(1) CO2 + D-Ribulose 1,5-bisphosphate => 3-Phospho-D-glycerate. Reaction R00024. No gene is listed for this step.
(2) 3-Phospho-D-glycerate => 3-Phospho-D-glyceroyl phosphate. ATP + 3-Phospho-D-glycerate <=> ADP + 3-Phospho-D-glyceroyl phosphate (R01512, EC 2.7.2.3). Catalysed by phosphoglycerate kinase: QG516_10295.
(3) 3-Phospho-D-glyceroyl phosphate => D-Glyceraldehyde 3-phosphate. D-Glyceraldehyde 3-phosphate + Orthophosphate + NAD+ <=> 3-Phospho-D-glyceroyl phosphate + NADH + H+ (R01061, EC 1.2.1.12). Catalysed by glyceraldehyde 3-phosphate dehydrogenase (phosphorylating): QG516_08635, gap (QG516_10060), gap (QG516_10305).
(4) D-Glyceraldehyde 3-phosphate <=> Glycerone phosphate (R01015, EC 5.3.1.1). Catalysed by triosephosphate isomerase (TIM): tpiA (QG516_22385).
(5) D-Glyceraldehyde 3-phosphate + Glycerone phosphate => D-Fructose 1,6-bisphosphate. D-Fructose 1,6-bisphosphate <=> Glycerone phosphate + D-Glyceraldehyde 3-phosphate (R01068, EC 4.1.2.13). Catalysed by fructose-bisphosphate aldolase, class I: QG516_06820; fructose-bisphosphate aldolase, class II: fbaA (QG516_20160); fructose-bisphosphate aldolase, class I: QG516_25385.
(6) D-Fructose 1,6-bisphosphate => D-Fructose 6-phosphate. D-Fructose 1,6-bisphosphate + H2O <=> D-Fructose 6-phosphate + Orthophosphate (R00762, EC 3.1.3.11). Catalysed by fructose-1,6-bisphosphatase I: fbp (QG516_08465).
(7) D-Fructose 6-phosphate + D-Glyceraldehyde 3-phosphate <=> D-Erythrose 4-phosphate + D-Xylulose 5-phosphate (R01067, EC 2.2.1.1). Catalysed by transketolase: QG516_18530, QG516_18535.
(8) D-Erythrose 4-phosphate + Glycerone phosphate => Sedoheptulose 1,7-bisphosphate. Sedoheptulose 1,7-bisphosphate <=> Glycerone phosphate + D-Erythrose 4-phosphate (R01829, EC 4.1.2.13). Catalysed by fructose-bisphosphate aldolase, class I: QG516_06820; fructose-bisphosphate aldolase, class II: fbaA; fructose-bisphosphate aldolase, class I: QG516_25385.
(9) From the product of step 7: D-Erythrose 4-phosphate + D-Fructose 6-phosphate => Sedoheptulose 7-phosphate + D-Glyceraldehyde 3-phosphate. Sedoheptulose 7-phosphate + D-Glyceraldehyde 3-phosphate <=> D-Erythrose 4-phosphate + D-Fructose 6-phosphate (R08575, EC 2.2.1.2). Catalysed by transaldolase: fsa (QG516_00765).
(10) From the product of step 8: Sedoheptulose 1,7-bisphosphate => Sedoheptulose 7-phosphate. Reaction R01845. No gene is listed for this step.
(11) Sedoheptulose 7-phosphate + D-Glyceraldehyde 3-phosphate <=> D-Ribose 5-phosphate + D-Xylulose 5-phosphate (R01641, EC 2.2.1.1). Catalysed by transketolase: QG516_18530, QG516_18535.
(12) D-Ribose 5-phosphate <=> D-Ribulose 5-phosphate (R01056, EC 5.3.1.6). Catalysed by ribose 5-phosphate isomerase B: rpiB (QG516_12840), rpiB (QG516_23850).
(13) From the product of step 11: D-Xylulose 5-phosphate => D-Ribulose 5-phosphate. D-Ribulose 5-phosphate <=> D-Xylulose 5-phosphate (R01529, EC 5.1.3.1). Catalysed by ribulose-phosphate 3-epimerase: rpe (QG516_06265).
(14) D-Ribulose 5-phosphate => D-Ribulose 1,5-bisphosphate. Reaction R01523. No gene is listed for this step.

[Further reactions]
* Oxaloacetate => Phosphoenolpyruvate. ATP + Oxaloacetate <=> ADP + Phosphoenolpyruvate + CO2 (R00341, EC 4.1.1.49). Catalysed by phosphoenolpyruvate carboxykinase (ATP): pckA (QG516_13740).
* (S)-Malate <=> Pyruvate + CO2. (S)-Malate + NADP+ <=> Pyruvate + CO2 + NADPH + H+ (R00216, EC 1.1.1.40). Catalysed by malate dehydrogenase (oxaloacetate-decarboxylating)(NADP+): QG516_12915.

Name of this pathway: Carbon fixation in photosynthetic organisms - Pedobacter gandavensis
KEGG pathway pgj00710
Class: Metabolism > Energy metabolism

[Modules complete in this genome]
* CAM (Crassulacean acid metabolism), dark (M00168)
